# Phosphatidylinositol signaling system - Ostrinia nubilalis (European corn borer)
KEGG pathway onu04070
Organism: Ostrinia nubilalis (European corn borer) (Eukaryotes > Animals > Insects > Lepidoptera)
The steps and any description are KEGG's general ones. This genome's genes are matched to them by orthology.
Class: Environmental Information Processing > Signal transduction

Reactions:
- 1D-myo-Inositol 3-phosphate => myo-Inositol. 1D-myo-Inositol 3-phosphate + H2O <=> myo-Inositol + Orthophosphate (R01187, EC 3.1.3.25). Catalysed by myo-inositol-1(or 4)-monophosphatase: 135074367.
- myo-Inositol + CDP-diacylglycerol => 1-Phosphatidyl-D-myo-inositol. CDP-diacylglycerol + myo-Inositol <=> CMP + 1-Phosphatidyl-D-myo-inositol (R01802, EC 2.7.8.11). Catalysed by CDP-diacylglycerol--inositol 3-phosphatidyltransferase: Pis (135082338).
- 1-Phosphatidyl-D-myo-inositol => 1,2-Diacyl-sn-glycerol + Inositol 1-phosphate. 1-Phosphatidyl-D-myo-inositol + H2O <=> Inositol 1-phosphate + 1,2-Diacyl-sn-glycerol (R03332, EC 3.1.4.11). Catalysed by phosphatidylinositol phospholipase C, gamma-1: sl (135086953); phosphatidylinositol phospholipase C, beta: Plc21C (135072787), norpA (135078112); phosphatidylinositol phospholipase C, epsilon: 135085891.
- Inositol 1-phosphate => myo-Inositol. Inositol 1-phosphate + H2O <=> myo-Inositol + Orthophosphate (R01185, EC 3.1.3.25). Catalysed by myo-inositol-1(or 4)-monophosphatase: 135074367.
- 1,2-Diacyl-sn-glycerol => Phosphatidate. ATP + 1,2-Diacyl-sn-glycerol <=> ADP + Phosphatidate (R02240, EC 2.7.1.107). Catalysed by diacylglycerol kinase (ATP): rdgA (135073187), Dgkepsilon (135074555), 135076723, 135079036, Dgk (135084803).
- Phosphatidate => CDP-diacylglycerol. CTP + Phosphatidate <=> Diphosphate + CDP-diacylglycerol (R01799, EC 2.7.7.41). Catalysed by phosphatidate cytidylyltransferase: Cds (135071253).
- 1-Phosphatidyl-D-myo-inositol => 1-Phosphatidyl-1D-myo-inositol 4-phosphate. ATP + 1-Phosphatidyl-D-myo-inositol <=> ADP + 1-Phosphatidyl-1D-myo-inositol 4-phosphate (R03361, EC 2.7.1.67). Catalysed by phosphatidylinositol 4-kinase A: Pi4KIIIalpha (135082442); phosphatidylinositol 4-kinase type 2: Pi4KIIalpha (135081648); phosphatidylinositol 4-kinase B: fwd (135073988).
- 1-Phosphatidyl-1D-myo-inositol 4-phosphate => 1-Phosphatidyl-D-myo-inositol 4,5-bisphosphate. ATP + 1-Phosphatidyl-1D-myo-inositol 4-phosphate <=> ADP + 1-Phosphatidyl-D-myo-inositol 4,5-bisphosphate (R03469, EC 2.7.1.68). Catalysed by 1-phosphatidylinositol-4-phosphate 5-kinase: PIP5K59B (135084746).
- 1-Phosphatidyl-D-myo-inositol 4,5-bisphosphate => D-myo-Inositol 1,4,5-trisphosphate + 1,2-Diacyl-sn-glycerol. 1-Phosphatidyl-D-myo-inositol 4,5-bisphosphate + H2O <=> D-myo-Inositol 1,4,5-trisphosphate + 1,2-Diacyl-sn-glycerol (R03435, EC 3.1.4.11). Catalysed by phosphatidylinositol phospholipase C, gamma-1: sl; phosphatidylinositol phospholipase C, beta: Plc21C, norpA; phosphatidylinositol phospholipase C, epsilon: 135085891.
- D-myo-Inositol 1,4,5-trisphosphate => 1D-myo-Inositol 1,4-bisphosphate. D-myo-Inositol 1,4,5-trisphosphate + H2O <=> 1D-myo-Inositol 1,4-bisphosphate + Orthophosphate (R03394, EC 3.1.3.56). Catalysed by inositol polyphosphate 5-phosphatase INPP5A: 5PtaseI (135083635).
- 1D-myo-Inositol 1,4-bisphosphate => myo-Inositol 4-phosphate. 1D-myo-Inositol 1,3,4-trisphosphate + H2O <=> D-myo-Inositol 3,4-bisphosphate + Orthophosphate (R03427, EC 3.1.3.57). Catalysed by inositol polyphosphate 1-phosphatase: Ipp (135073868).
- myo-Inositol 4-phosphate => myo-Inositol. myo-Inositol 4-phosphate + H2O <=> myo-Inositol + Orthophosphate (R01186, EC 3.1.3.25). Catalysed by myo-inositol-1(or 4)-monophosphatase: 135074367.
- D-myo-Inositol 1,4,5-trisphosphate => 1D-myo-Inositol 1,3,4,5-tetrakisphosphate. ATP + D-myo-Inositol 1,4,5-trisphosphate <=> ADP + 1D-myo-Inositol 1,3,4,5-tetrakisphosphate (R03433, EC 2.7.1.127). Catalysed by 1D-myo-inositol-triphosphate 3-kinase: IP3K1 (135071908), IP3K2 (135078190).
- 1D-myo-Inositol 1,3,4,5-tetrakisphosphate => 1D-myo-Inositol 1,3,4-trisphosphate. 1D-myo-Inositol 1,3,4,5-tetrakisphosphate + H2O <=> 1D-myo-Inositol 1,3,4-trisphosphate + Orthophosphate (R03430, EC 3.1.3.56). Catalysed by inositol polyphosphate 5-phosphatase INPP5A: 5PtaseI.
- 1D-myo-Inositol 1,3,4-trisphosphate => D-myo-Inositol 3,4-bisphosphate. 1D-myo-Inositol 1,4-bisphosphate + H2O <=> myo-Inositol 4-phosphate + Orthophosphate (R03393, EC 3.1.3.57). Catalysed by inositol polyphosphate 1-phosphatase: Ipp.
- 1D-myo-Inositol 1,3,4-trisphosphate => 1D-myo-Inositol 1,3,4,6-tetrakisphosphate. ATP + 1D-myo-Inositol 1,3,4-trisphosphate <=> ADP + 1D-myo-Inositol 1,3,4,6-tetrakisphosphate (R03429, EC 2.7.1.159). Catalysed by inositol-1,3,4-trisphosphate 5/6-kinase / inositol-tetrakisphosphate 1-kinase: 135078234.
- 1D-myo-Inositol 1,3,4,6-tetrakisphosphate => 1D-myo-Inositol 1,3,4,5,6-pentakisphosphate. ATP + 1D-myo-Inositol 1,3,4,6-tetrakisphosphate <=> ADP + 1D-myo-Inositol 1,3,4,5,6-pentakisphosphate (R03478, EC 2.7.1.140). Catalysed by inositol-polyphosphate multikinase: Ipk2 (135078669).
- Phytic acid => 1-Diphosinositol pentakisphosphate. ATP + Phytic acid <=> ADP + 1-Diphosinositol pentakisphosphate (R05799, EC 2.7.4.24). Catalysed by inositol-hexakisphosphate/diphosphoinositol-pentakisphosphate 1-kinase: l(1)G0196 (135071987).
- 1-Diphosinositol pentakisphosphate => 1D-myo-Inositol 1,5-bis(diphosphate) 2,3,4,6-tetrakisphosphate. ATP + 1-Diphosinositol pentakisphosphate <=> ADP + 1D-myo-Inositol 1,5-bis(diphosphate) 2,3,4,6-tetrakisphosphate (R10548, EC 2.7.4.21). Catalysed by inositol-hexakisphosphate 5-kinase: Ip6k (135075271).
- Phytic acid => 5-PP-InsP5. ATP + Phytic acid <=> ADP + 5-PP-InsP5 (R09087, EC 2.7.4.21). Catalysed by inositol-hexakisphosphate 5-kinase: Ip6k.
- 5-PP-InsP5 => 1D-myo-Inositol 1,5-bis(diphosphate) 2,3,4,6-tetrakisphosphate. ATP + 5-PP-InsP5 <=> ADP + 1D-myo-Inositol 1,5-bis(diphosphate) 2,3,4,6-tetrakisphosphate (R08964, EC 2.7.4.24). Catalysed by inositol-hexakisphosphate/diphosphoinositol-pentakisphosphate 1-kinase: l(1)G0196.
- 1D-myo-Inositol 1,3,4,5-tetrakisphosphate => 1D-myo-Inositol 1,3,4,5,6-pentakisphosphate. ATP + 1D-myo-Inositol 1,3,4,5-tetrakisphosphate <=> ADP + 1D-myo-Inositol 1,3,4,5,6-pentakisphosphate (R10953, EC 2.7.1.151). Catalysed by inositol-polyphosphate multikinase: Ipk2.
- D-myo-Inositol 1,4,5-trisphosphate => 1D-myo-Inositol 1,4,5,6-tetrakisphosphate. ATP + D-myo-Inositol 1,4,5-trisphosphate <=> ADP + 1D-myo-Inositol 1,4,5,6-tetrakisphosphate (R05800, EC 2.7.1.151). Catalysed by inositol-polyphosphate multikinase: Ipk2.
- 1D-myo-Inositol 1,4,5,6-tetrakisphosphate => 1D-myo-Inositol 1,3,4,5,6-pentakisphosphate. ATP + 1D-myo-Inositol 1,4,5,6-tetrakisphosphate <=> ADP + 1D-myo-Inositol 1,3,4,5,6-pentakisphosphate (R05801, EC 2.7.1.151). Catalysed by inositol-polyphosphate multikinase: Ipk2.
- 1-Phosphatidyl-D-myo-inositol 4,5-bisphosphate => 1-Phosphatidyl-1D-myo-inositol 4-phosphate. 1-Phosphatidyl-D-myo-inositol 4,5-bisphosphate + H2O <=> 1-Phosphatidyl-1D-myo-inositol 4-phosphate + Orthophosphate (R04404, EC 3.1.3.36). Catalysed by inositol polyphosphate 5-phosphatase INPP5B/F: Ocrl (135088081); inositol polyphosphate 5-phosphatase INPP5E: INPP5E (135074962); synaptojanin: Synj (135072443).
- 1-Phosphatidyl-1D-myo-inositol 4-phosphate => 1-Phosphatidyl-1D-myo-inositol 3,4-bisphosphate. ATP + 1-Phosphatidyl-1D-myo-inositol 4-phosphate <=> ADP + 1-Phosphatidyl-1D-myo-inositol 3,4-bisphosphate (R05795, EC 2.7.1.154). Catalysed by phosphatidylinositol-4-phosphate 3-kinase: Pi3K68D (135073502); phosphoinositide-3-kinase regulatory subunit alpha/beta/delta: Pi3K21B (135072614).
- 1-Phosphatidyl-1D-myo-inositol 3-phosphate => 1-Phosphatidyl-D-myo-inositol. 1-Phosphatidyl-1D-myo-inositol 3-phosphate + H2O <=> 1-Phosphatidyl-D-myo-inositol + Orthophosphate (R03363, EC 3.1.3.67). Catalysed by phosphatidylinositol-3,4,5-trisphosphate 3-phosphatase and dual-specificity protein phosphatase PTEN: Pten (135078993).
- 1-Phosphatidyl-D-myo-inositol => 1-Phosphatidyl-1D-myo-inositol 3-phosphate. ATP + 1-Phosphatidyl-D-myo-inositol <=> ADP + 1-Phosphatidyl-1D-myo-inositol 3-phosphate (R03362, EC 2.7.1.137, 2.7.1.154). Catalysed by phosphatidylinositol 3-kinase: Pi3K59F (135079205); phosphatidylinositol-4-phosphate 3-kinase: Pi3K68D; phosphoinositide-3-kinase regulatory subunit alpha/beta/delta: Pi3K21B.
- 1-Phosphatidyl-1D-myo-inositol 3,5-bisphosphate => 1-Phosphatidyl-1D-myo-inositol 5-phosphate. 1-Phosphatidyl-1D-myo-inositol 3,5-bisphosphate + H2O <=> 1-Phosphatidyl-1D-myo-inositol 5-phosphate + Orthophosphate (R10928, EC 3.1.3.95). Catalysed by myotubularin-related protein 1/2: mtm (135081140); myotubularin-related protein 3/4: 135082481; myotubularin-related protein 6/7/8: Mtmr6 (135081063).
- 1-Phosphatidyl-1D-myo-inositol 5-phosphate => 1-Phosphatidyl-D-myo-inositol 4,5-bisphosphate. ATP + 1-Phosphatidyl-1D-myo-inositol 5-phosphate <=> ADP + 1-Phosphatidyl-D-myo-inositol 4,5-bisphosphate (R05803, EC 2.7.1.149). Catalysed by 1-phosphatidylinositol-5-phosphate 4-kinase: PIP4K (135079267).
- 1-Phosphatidyl-D-myo-inositol 4,5-bisphosphate => Phosphatidylinositol-3,4,5-trisphosphate. ATP + 1-Phosphatidyl-D-myo-inositol 4,5-bisphosphate <=> ADP + Phosphatidylinositol-3,4,5-trisphosphate (R04545, EC 2.7.1.153). Catalysed by phosphatidylinositol-4,5-bisphosphate 3-kinase catalytic subunit alpha/beta/delta: Pi3K92E (135071685); phosphoinositide-3-kinase regulatory subunit alpha/beta/delta: Pi3K21B.
- Phosphatidylinositol-3,4,5-trisphosphate => 1-Phosphatidyl-D-myo-inositol 4,5-bisphosphate. Phosphatidylinositol-3,4,5-trisphosphate + H2O <=> 1-Phosphatidyl-D-myo-inositol 4,5-bisphosphate + Orthophosphate (R04513, EC 3.1.3.67). Catalysed by phosphatidylinositol-3,4,5-trisphosphate 3-phosphatase and dual-specificity protein phosphatase PTEN: Pten.
- 1-Phosphatidyl-D-myo-inositol 4,5-bisphosphate => 1-Phosphatidyl-1D-myo-inositol 5-phosphate. 1-Phosphatidyl-D-myo-inositol 4,5-bisphosphate + H2O <=> 1-Phosphatidyl-1D-myo-inositol 5-phosphate + Orthophosphate (R08981, EC 3.1.3.78). Catalysed by phosphatidylinositol-4,5-bisphosphate 4-phosphatase: 135077586.
- Phosphatidylinositol-3,4,5-trisphosphate => 1-Phosphatidyl-1D-myo-inositol 3,4-bisphosphate. Phosphatidylinositol-3,4,5-trisphosphate + H2O <=> 1-Phosphatidyl-1D-myo-inositol 3,4-bisphosphate + Orthophosphate (R09827, EC 3.1.3.36). Catalysed by inositol polyphosphate 5-phosphatase INPP5B/F: Ocrl; inositol polyphosphate 5-phosphatase INPP5E: INPP5E; synaptojanin: Synj.
- 1-Phosphatidyl-1D-myo-inositol 4-phosphate => 1,2-Diacyl-sn-glycerol + 1D-myo-Inositol 1,4-bisphosphate. 1-Phosphatidyl-1D-myo-inositol 4-phosphate + H2O <=> 1D-myo-Inositol 1,4-bisphosphate + 1,2-Diacyl-sn-glycerol (R10952, EC 3.1.4.11). Catalysed by phosphatidylinositol phospholipase C, gamma-1: sl; phosphatidylinositol phospholipase C, beta: Plc21C, norpA; phosphatidylinositol phospholipase C, epsilon: 135085891.
- 1-Phosphatidyl-1D-myo-inositol 4-phosphate => 1-Phosphatidyl-D-myo-inositol. 1-Phosphatidyl-1D-myo-inositol 4-phosphate + H2O <=> 1-Phosphatidyl-D-myo-inositol + Orthophosphate (R11680, EC 3.1.3.-). Catalysed by phosphatidylinositol 4-phosphatase: Sac1 (135082620); phosphatidylinositol 4-phosphatase: sp3 (135083734).

Other genes on the map:
- 135077707: putative inositol monophosphatase 3 [K15759; EC 3.1.3.7]
- Itpr (135084236): inositol 1,4,5-trisphosphate receptor [K04958]
- Pkc53E (135075702): protein kinase C, brain isozyme [K02677; EC 2.7.11.13]
- Eip63F-1 (135075138): calcium-binding protein E63-1 isoform X1 [K02183]
- 135075342: calmodulin-A-like isoform X1 [K02183]
- 135076373: calmodulin isoform X1 [K02183]
- 135085473: calmodulin-like protein 4 [K02183]
